# Histidine metabolism - Papio anubis (olive baboon)
KEGG pathway panu00340
Organism: Papio anubis (olive baboon) (Eukaryotes > Animals > Mammals > Primates)
Genes are placed on KEGG's reference pathway by orthology. The organism may not use every step.
Class: Metabolism > Amino acid metabolism

## Histidine degradation, histidine => N-formiminoglutamate => glutamate (module M00045, complete in this genome)
1. L-Histidine => Urocanate. L-Histidine <=> Urocanate + Ammonia (R01168, EC 4.3.1.3). Catalysed by histidine ammonia-lyase: HAL (101011008).
2. Urocanate => 4-Imidazolone-5-propanoate. 4-Imidazolone-5-propanoate <=> Urocanate + H2O (R02914, EC 4.2.1.49). Catalysed by urocanate hydratase: UROC1 (100998673).
3. 4-Imidazolone-5-propanoate => N-Formimino-L-glutamate. 4-Imidazolone-5-propanoate + H2O <=> N-Formimino-L-glutamate (R02288, EC 3.5.2.7). Catalysed by imidazolonepropionase: AMDHD1 (101012643).
4. N-Formimino-L-glutamate => N-Formyl-L-glutamate. Reaction R02286. No gene is listed for this step.
5. N-Formyl-L-glutamate => L-Glutamate. Reaction R00525. No gene is listed for this step.
* Alternative to steps 4-5: N-Formimino-L-glutamate <=> L-Glutamate. 5-Formiminotetrahydrofolate + L-Glutamate <=> Tetrahydrofolate + N-Formimino-L-glutamate (R02287, EC 2.1.2.5). Catalysed by glutamate formiminotransferase / formiminotetrahydrofolate cyclodeaminase: FTCD (101006717).

## Further reactions
* N(pi)-Methyl-L-histidine => beta-Alanyl-N(pi)-methyl-L-histidine. ATP + N(pi)-Methyl-L-histidine + beta-Alanine <=> ADP + Orthophosphate + beta-Alanyl-N(pi)-methyl-L-histidine (R03286, EC 6.3.2.11). Catalysed by carnosine synthase: CARNS1 (101012781).
* beta-Alanyl-N(pi)-methyl-L-histidine => N(pi)-Methyl-L-histidine. beta-Alanyl-N(pi)-methyl-L-histidine + H2O <=> beta-Alanine + N(pi)-Methyl-L-histidine (R03288, EC 3.4.13.20). Catalysed by beta-Ala-His dipeptidase: CNDP1 (101015924).
* Imidazole-4-acetaldehyde => Imidazole-4-acetate. Imidazole-4-acetaldehyde + NAD+ + H2O <=> Imidazole-4-acetate + NADH + H+ (R04065, EC 1.2.1.3). Catalysed by aldehyde dehydrogenase (NAD+): ALDH1B1 (100998352), ALDH3A2 (101000694), ALDH2 (116268560); aldehyde dehydrogenase family 9 member A1: 101016128, ALDH9A1 (116268495); aldehyde dehydrogenase family 7 member A1: ALDH7A1 (101019039).
* N-Formyl-L-aspartate => L-Aspartate. N-Formyl-L-aspartate + H2O <=> Formate + L-Aspartate (R00526, EC 3.5.1.15). Catalysed by aspartoacylase: ASPA (100999408).
* L-Histidine => Carnosine. ATP + L-Histidine + beta-Alanine <=> ADP + Orthophosphate + Carnosine (R01164, EC 6.3.2.11). Catalysed by carnosine synthase: CARNS1.
* Carnosine => L-Histidine. Carnosine + H2O <=> beta-Alanine + L-Histidine (R01166, EC 3.4.13.18, 3.4.13.20). Catalysed by beta-Ala-His dipeptidase: CNDP1; cytosolic nonspecific dipeptidase: CNDP2 (101015344).
* L-Histidine => Histamine. L-Histidine <=> Histamine + CO2 (R01167, EC 4.1.1.22). Catalysed by histidine decarboxylase: 101023980, 116268502.
* Histamine => Imidazole-4-acetaldehyde. Histamine + Oxygen + H2O <=> Imidazole-4-acetaldehyde + Ammonia + Hydrogen peroxide (R02150, EC 1.4.3.22). Catalysed by diamine oxidase: AOC1 (101022639).
* N-Methylhistamine => Methylimidazole acetaldehyde. N-Methylhistamine + H2O + Oxygen <=> Methylimidazole acetaldehyde + Ammonia + Hydrogen peroxide (R04674, EC 1.4.3.22, 1.4.3.4). Catalysed by monoamine oxidase: 100998752, MAOB (100999107); diamine oxidase: AOC1.
* Methylimidazole acetaldehyde => Methylimidazoleacetic acid. Methylimidazole acetaldehyde + NAD+ + H2O <=> Methylimidazoleacetic acid + NADH + H+ (R04996, EC 1.2.1.5). Catalysed by aldehyde dehydrogenase (NAD(P)+): ALDH3A1 (101001848), ALDH3B1 (101004156), 101005556.
* Carnosine => beta-Alanyl-N(pi)-methyl-L-histidine. S-Adenosyl-L-methionine + Carnosine <=> S-Adenosyl-L-homocysteine + beta-Alanyl-N(pi)-methyl-L-histidine (R02144, EC 2.1.1.22). Catalysed by carnosine N-methyltransferase: CARNMT1 (101014722).

## Compounds on the reference map, across all species
L-Glutamate; 2-Oxoglutarate; L-Aspartate; 5-Phospho-alpha-D-ribose 1-diphosphate; L-Histidine; Carnosine; Histamine; N-Formimino-L-glutamate; Urocanate; L-Histidinol; N-Formyl-L-aspartate; N-Formyl-L-glutamate; L-Histidinol phosphate; N(pi)-Methyl-L-histidine; beta-Alanyl-N(pi)-methyl-L-histidine; 3-(Imidazol-4-yl)-2-oxopropyl phosphate; L-Histidinal; 1-(5-Phospho-D-ribosyl)-ATP; Phosphoribosyl-AMP; Imidazole-4-acetate; Imidazol-5-yl-pyruvate; N-Formimino-L-aspartate; 4-Imidazolone-5-propanoate; 1-(5-Phosphoribosyl)imidazole-4-acetate; D-erythro-1-(Imidazol-4-yl)glycerol 3-phosphate; 1-(5'-Phosphoribosyl)-5-amino-4-imidazolecarboxamide; 5-(5-Phospho-D-ribosylaminoformimino)-1-(5-phosphoribosyl)-imidazole-4-carboxamide; N-(5'-Phospho-D-1'-ribulosylformimino)-5-amino-1-(5''-phospho-D-ribosyl)-4-imidazolecarboxamide; N-Methylhistamine; Imidazole-4-acetaldehyde; (1-Ribosylimidazole)-4-acetate; 4-Imidazolone-5-acetate; 4-(beta-Acetylaminoethyl)imidazole; Hydantoin-5-propionate; Imidazole lactate; Ergothioneine; Thiourocanic acid; 4-Oxoglutaramate; Hercynine; Methylimidazole acetaldehyde; Methylimidazoleacetic acid; N-Carbamyl-L-glutamate; Isoglutamine; Formylisoglutamine; Dihydrourocanate; S-(Hercyn-2-yl)-L-cysteine S-oxide; gamma-L-Glutamyl-S-(hercyn-2-yl)-L-cysteine S-oxide

## Modules complete in this genome
* Histidine degradation, histidine => N-formiminoglutamate => glutamate (M00045)

## Related pathways
* Pentose phosphate pathway; Purine metabolism; Alanine, aspartate and glutamate metabolism
